Pectin degradation in Enterococcus faecium DO

Class: Glycan metabolism. Proteins placed by automatic annotation (unreviewed entries).

Sub-pathway: 2-dehydro-3-deoxy-D-gluconate from pectin
Step 1 of 5: pectinesterase (EC 3.1.1.11). Genes: HMPREF0351_12478 (Q3Y3E7)
  [(1->4)-alpha-D-galacturonosyl methyl ester](n) + n H2O = [(1->4)-alpha-D-galacturonosyl](n) + n methanol + n H(+) [RHEA:22380]
Step 4 of 5: 5-dehydro-4-deoxy-D-glucuronate isomerase (EC 5.3.1.17). Genes: kduI (HMPREF0351_10220, Q3XZK8)
  5-dehydro-4-deoxy-D-glucuronate = 3-deoxy-D-glycero-2,5-hexodiulosonate [RHEA:23896]
